Folate transport and metabolism - Sporosarcina ureae
KEGG pathway sure04981
Organism: Sporosarcina ureae (Prokaryotes > Bacteria > Bacilli > Sporosarcina)
The steps and any description are KEGG's general ones. This genome's genes are matched to them by orthology.
Only part of this genome's gene assignments is listed here.
Class: Organismal Systems > Digestive system

[Genes]
* SporoP32a_01150: dihydrofolate reductase [K00287; EC 1.5.1.3]
